A KEGG organism pathway
Organism: Aspergillus flavus (Eukaryotes > Fungi > Ascomycetes > Eurotiomycetes)
The steps and any description are KEGG's general ones. This genome's genes are matched to them by orthology.

## Reaction sequence 1
(1) L-Glutamate => 4-Aminobutanoate. L-Glutamate <=> 4-Aminobutanoate + CO2 (R00261, EC 4.1.1.15). Catalysed by glutamate decarboxylase: AFLA_001023, AFLA_003348, AFLA_003519, AFLA_013185.
(2) 4-Aminobutanoate <=> Succinate semialdehyde. 4-Aminobutanoate + 2-Oxoglutarate <=> Succinate semialdehyde + L-Glutamate (R01648, EC 2.6.1.19). Catalysed by 4-aminobutyrate aminotransferase / (S)-3-amino-2-methylpropionate transaminase: AFLA_004707.
(3) Succinate semialdehyde => Succinate. Succinate semialdehyde + NAD+ + H2O <=> Succinate + NADH + H+ (R00713, EC 1.2.1.16). Catalysed by succinate-semialdehyde dehydrogenase / glutarate-semialdehyde dehydrogenase: AFLA_004203, AFLA_007097. Alternatively: Succinate semialdehyde + NADP+ + H2O <=> Succinate + NADPH + H+ (R00714, EC 1.2.1.16, 1.2.1.79). Catalysed by succinate-semialdehyde dehydrogenase / glutarate-semialdehyde dehydrogenase: AFLA_004203, AFLA_007097.

## Reaction sequence 2 (genes listed for only part of it)
(1) Acetyl-CoA <=> Acetoacetyl-CoA. 2 Acetyl-CoA <=> CoA + Acetoacetyl-CoA (R00238, EC 2.3.1.9). Catalysed by acetyl-CoA C-acetyltransferase: AFLA_013127, AFLA_013512.
(2) Acetoacetyl-CoA + Acetyl-CoA => (S)-3-Hydroxy-3-methylglutaryl-CoA. (S)-3-Hydroxy-3-methylglutaryl-CoA + CoA <=> Acetyl-CoA + H2O + Acetoacetyl-CoA (R01978, EC 2.3.3.10). Catalysed by hydroxymethylglutaryl-CoA synthase: AFLA_001072, AFLA_013968.
(3) (S)-3-Hydroxy-3-methylglutaryl-CoA => Acetoacetate + Acetyl-CoA. (S)-3-Hydroxy-3-methylglutaryl-CoA <=> Acetyl-CoA + Acetoacetate (R01360, EC 4.1.3.4). Catalysed by hydroxymethylglutaryl-CoA lyase: AFLA_005890, AFLA_009024.
(4) Acetoacetate <=> (R)-3-Hydroxybutanoate. Reaction R01361. No gene is listed for this step.
(5) From the product of step 3: Acetoacetate => Acetone. Reaction R01366. No gene is listed for this step.

## Further reactions
Acetoacetate <=> Acetoacetyl-CoA. Succinyl-CoA + Acetoacetate <=> Succinate + Acetoacetyl-CoA (R00410, EC 2.8.3.5). Catalysed by 3-oxoacid CoA-transferase: AFLA_000730, AFLA_009142, AFLA_011160.
Acetoacetate => Acetoacetyl-CoA. ATP + Acetoacetate + CoA <=> AMP + Diphosphate + Acetoacetyl-CoA (R01357, EC 6.2.1.16). Catalysed by acetoacetyl-CoA synthetase: AFLA_003482, AFLA_008717.
Propan-2-ol <=> Acetone. Propan-2-ol + NAD+ <=> Acetone + NADH + H+ (R10703, EC 1.1.1.-). Catalysed by alcohol dehydrogenase: AFLA_011530, AFLA_013184.
Pyruvate => (S)-2-Acetolactate. (S)-2-Acetolactate + CO2 <=> 2 Pyruvate (R00226, EC 2.2.1.6). Catalysed by acetolactate synthase I/II/III large subunit: AFLA_001120, AFLA_004860, AFLA_011419; acetolactate synthase I/III small subunit: AFLA_007206.
Crotonoyl-CoA <=> (S)-3-Hydroxybutanoyl-CoA. (S)-3-Hydroxybutanoyl-CoA <=> Crotonoyl-CoA + H2O (R03026, EC 4.2.1.17). Catalysed by enoyl-CoA hydratase: AFLA_007929.
(S)-3-Hydroxybutanoyl-CoA <=> Acetoacetyl-CoA. (S)-3-Hydroxybutanoyl-CoA + NAD+ <=> Acetoacetyl-CoA + NADH + H+ (R01975, EC 1.1.1.35). Catalysed by 3-hydroxyacyl-CoA dehydrogenase: AFLA_007657, AFLA_011248.
(S)-3-Hydroxybutanoyl-CoA <=> Acetoacetyl-CoA. (S)-3-Hydroxybutanoyl-CoA + NADP+ <=> Acetoacetyl-CoA + NADPH + H+ (R01976, EC 1.1.1.157). Catalysed by 3-hydroxybutyryl-CoA dehydrogenase: AFLA_012973.
2-Oxoglutarate => 2-Hydroxyglutarate. 2-Hydroxyglutarate + FAD <=> 2-Oxoglutarate + FADH2 (R03534, EC 1.1.99.2). Catalysed by 2-hydroxyglutarate dehydrogenase: AFLA_000734.

## Compounds on the reference map, across all species
Pyruvate; Acetyl-CoA; L-Glutamate; 2-Oxoglutarate; Succinate; Succinyl-CoA; Fumarate; Methanol; Butanoyl-CoA; Acetoacetate; Acetone; Succinate semialdehyde; Butanoic acid; Acetoacetyl-CoA; 4-Aminobutanoate; (S)-3-Hydroxy-3-methylglutaryl-CoA; (R)-Malate; Diacetyl; (R)-Acetoin; Crotonoyl-CoA; 4-Hydroxybutanoic acid; (R)-3-Hydroxybutanoate; (S)-3-Hydroxybutanoyl-CoA; Maleic acid; Butanal; (S)-Acetoin; Propan-2-ol; Vinylacetyl-CoA; Glutaconyl-1-CoA; Butanoylphosphate; 2-Hydroxyglutarate; (R,R)-Butane-2,3-diol; (S,S)-Butane-2,3-diol; 2-Hydroxyglutaryl-CoA; (R)-3-Hydroxybutanoyl-CoA; (R)-3-((R)-3-Hydroxybutanoyloxy)butanoate; (S)-2-Acetolactate; 1-Butanol; Poly-beta-hydroxybutyrate; 3-Butynoate; 3-Butyn-1-al; 3-Butyn-1-ol; 4-Hydroxybutyryl-CoA; Methyl acetate; meso-2,3-Butanediol; Propane; Butane

The pathway described above: Butanoate metabolism - Aspergillus flavus
KEGG pathway afv00650
Class: Metabolism > Carbohydrate metabolism

## Modules complete in this genome
GABA (gamma-Aminobutyrate) shunt (M00027)

## Related pathways
Glycolysis / Gluconeogenesis; Citrate cycle (TCA cycle); Alanine, aspartate and glutamate metabolism; Arginine and proline metabolism; Pyruvate metabolism; Vitamin B6 metabolism
